Carotenoid biosynthesis - Flavobacterium nackdongense
KEGG pathway fnk00906
Organism: Flavobacterium nackdongense (Prokaryotes > Bacteria > Bacteroidota > Flavobacterium)
Genes are placed on KEGG's reference pathway by orthology. The organism may not use every step.
Class: Metabolism > Metabolism of terpenoids and polyketides

Zeaxanthin biosynthesis, lycopene => beta-carotene => zeaxanthin (module M01045, partly present)
1) Lycopene => gamma-Carotene. Reaction R05341. No gene is listed for this step.
2) gamma-Carotene => beta-Carotene. Reaction R03824. No gene is listed for this step.
3) beta-Carotene => beta-Cryptoxanthin. beta-Carotene + 2 Reduced ferredoxin + H+ + Oxygen <=> beta-Cryptoxanthin + 2 Oxidized ferredoxin + H2O (R07558, EC 1.14.15.24). Catalysed by beta-carotene 3-hydroxylase: E1750_06750.
4) beta-Cryptoxanthin => Zeaxanthin. beta-Cryptoxanthin + 2 Reduced ferredoxin + H+ + Oxygen <=> Zeaxanthin + 2 Oxidized ferredoxin + H2O (R07559, EC 1.14.15.24). Catalysed by beta-carotene 3-hydroxylase: E1750_06750.

Further reactions
  15-cis-Phytoene => all-trans-Phytofluene. 15-cis-Phytoene + Acceptor <=> all-trans-Phytofluene + Reduced acceptor (R09692, EC 1.3.99.28, 1.3.99.29, 1.3.99.31). Catalysed by phytoene desaturase: crtI (E1750_06740).
  all-trans-Phytofluene => all-trans-zeta-Carotene. all-trans-Phytofluene + Acceptor <=> all-trans-zeta-Carotene + Reduced acceptor (R04787, EC 1.3.99.28, 1.3.99.29, 1.3.99.31). Catalysed by phytoene desaturase: crtI.
  all-trans-zeta-Carotene => all-trans-Neurosporene. all-trans-zeta-Carotene + Reduced acceptor + Oxygen <=> all-trans-Neurosporene + 2 H2O + Acceptor (R04798, EC 1.3.99.26, 1.3.99.28, 1.3.99.31). Catalysed by phytoene desaturase: crtI.
  all-trans-Neurosporene => Lycopene. all-trans-Neurosporene + Reduced acceptor + Oxygen <=> Lycopene + Acceptor + 2 H2O (R04800, EC 1.3.99.26, 1.3.99.31). Catalysed by phytoene desaturase: crtI.
  alpha-Carotene => Zeinoxanthin. alpha-Carotene + 2 Reduced ferredoxin + H+ + Oxygen <=> Zeinoxanthin + 2 Oxidized ferredoxin + H2O (R07530, EC 1.14.15.24). Catalysed by beta-carotene 3-hydroxylase: E1750_06750.
  Canthaxanthin => Phoenicoxanthin. Canthaxanthin + 2 Reduced ferredoxin + H+ + Oxygen <=> Phoenicoxanthin + 2 Oxidized ferredoxin + H2O (R07568, EC 1.14.15.24). Catalysed by beta-carotene 3-hydroxylase: E1750_06750.
  Phoenicoxanthin => Astaxanthin. Phoenicoxanthin + 2 Reduced ferredoxin + H+ + Oxygen <=> Astaxanthin + 2 Oxidized ferredoxin + H2O (R07572, EC 1.14.15.24). Catalysed by beta-carotene 3-hydroxylase: E1750_06750.
  alpha-Cryptoxanthin => Lutein. alpha-Cryptoxanthin + 2 Reduced ferredoxin + H+ + Oxygen <=> Lutein + 2 Oxidized ferredoxin + H2O (R07851, EC 1.14.15.24). Catalysed by beta-carotene 3-hydroxylase: E1750_06750.
  Echinenone => 3'-Hydroxyechinenone. Echinenone + 2 Reduced ferredoxin + H+ + Oxygen <=> 3'-Hydroxyechinenone + 2 Oxidized ferredoxin + H2O (R07561, EC 1.14.15.24). Catalysed by beta-carotene 3-hydroxylase: E1750_06750.
  3'-Hydroxyechinenone => Adonixanthin. 3'-Hydroxyechinenone + 2 Reduced ferredoxin + H+ + Oxygen <=> Adonixanthin + 2 Oxidized ferredoxin + H2O (R07569, EC 1.14.15.24). Catalysed by beta-carotene 3-hydroxylase: E1750_06750.
  Echinenone => 3-Hydroxyechinenone. Echinenone + 2 Reduced ferredoxin + H+ + Oxygen <=> 3-Hydroxyechinenone + 2 Oxidized ferredoxin + H2O (R07562, EC 1.14.15.24). Catalysed by beta-carotene 3-hydroxylase: E1750_06750.
  3-Hydroxyechinenone => Adonixanthin. 3-Hydroxyechinenone + 2 Reduced ferredoxin + H+ + Oxygen <=> Adonixanthin + 2 Oxidized ferredoxin + H2O (R07570, EC 1.14.15.24). Catalysed by beta-carotene 3-hydroxylase: E1750_06750.
